Galactose metabolism in Xenorhabdus koppenhoeferi

Class: Carbohydrate metabolism. Proteins placed by automatic annotation (unreviewed entries).

Member: UDP-glucose 4-epimerase (EC 5.1.3.2). Genes: SAMN05421784_10514 (A0A1I7FQB5)
  UDP-alpha-D-glucose = UDP-alpha-D-galactose [RHEA:22168]
